Kaladp0066s0035 targets
Kalanchoe laxiflora, PlantRegMap

Method: promoter scan with the factor's binding motif, no further support

Genes with the motif in their promoter (1659):
Kaladp0867s0033 Kaladp0058s0394 Kaladp0024s0366 Kaladp0018s0207 Kaladp0040s0149 Kaladp0048s0947 Kaladp0068s0069 Kaladp0060s0200 Kaladp0060s0064 Kaladp0039s0421 Kaladp0878s0036 Kaladp0045s0395 Kaladp0095s0460 Kaladp0476s0013 Kaladp0060s0445 Kaladp0048s0864 Kaladp0063s0042 Kaladp0011s0118 Kaladp0913s0001 Kaladp0050s0100 Kaladp0092s0204 Kaladp0048s0548 Kaladp0062s0172 Kaladp0011s0165 Kaladp0006s0129
Kaladp0082s0034 Kaladp0019s0078 Kaladp0018s0104 Kaladp0024s0118 Kaladp0028s0059 Kaladp0039s0192 Kaladp0048s0826 Kaladp0061s0127 Kaladp0043s0002 Kaladp0046s0108 Kaladp0024s0509 Kaladp0152s0008 Kaladp0033s0255 Kaladp0037s0167 Kaladp1222s0077 Kaladp1006s0007 Kaladp0095s0395 Kaladp0011s0521 Kaladp0045s0508 Kaladp0048s0500 Kaladp0042s0385 Kaladp0101s0069 Kaladp0005s0010 Kaladp0002s0052 Kaladp1016s0007
Kaladp0081s0413 Kaladp0059s0196 Kaladp0045s0003 Kaladp0016s0136 Kaladp0095s0188 Kaladp0034s0209 Kaladp0011s0141 Kaladp0081s0006 Kaladp0012s0088 Kaladp1144s0005 Kaladp0011s1185 Kaladp0012s0064 Kaladp0024s0944 Kaladp0030s0116 Kaladp0095s0414 Kaladp0028s0025 Kaladp0011s0105 Kaladp0066s0016 Kaladp0094s0099 Kaladp0058s0259 Kaladp0095s0724 Kaladp0095s0177 Kaladp0053s0001 Kaladp1076s0001 Kaladp0027s0058
Kaladp0058s0346 Kaladp1314s0019 Kaladp0042s0304 Kaladp0021s0048 Kaladp0040s0400 Kaladp0056s0135 Kaladp0064s0154 Kaladp0036s0264 Kaladp0032s0313 Kaladp0070s0127 Kaladp0032s0322 Kaladp0058s0524 Kaladp0028s0049 Kaladp0978s0001 Kaladp0021s0099 Kaladp0008s0854 Kaladp0515s0096 Kaladp0101s0027 Kaladp0008s0888 Kaladp0071s0184 Kaladp0030s0077 Kaladp0053s0106 Kaladp0048s0586 Kaladp0101s0096 Kaladp0041s0033
Kaladp0045s0234 Kaladp0011s0384 Kaladp0011s1329 Kaladp0081s0312 Kaladp0079s0144 Kaladp0674s0102 Kaladp1222s0075 Kaladp0033s0267 Kaladp0001s0184 Kaladp0045s0092 Kaladp0550s0015 Kaladp0053s0516 Kaladp0024s0712 Kaladp0055s0556 Kaladp0481s0006 Kaladp0031s0102 Kaladp0073s0049 Kaladp0095s0197 Kaladp0015s0164 Kaladp0490s0003 Kaladp0998s0002 Kaladp0044s0020 Kaladp0092s0023 Kaladp0042s0146 Kaladp0025s0028
Kaladp0044s0011 Kaladp0058s0284 Kaladp0023s0006 Kaladp0005s0011 Kaladp1207s0004 Kaladp0058s0309 Kaladp0015s0116 Kaladp0515s0193 Kaladp0423s0005 Kaladp0014s0011 Kaladp0028s0089 Kaladp0808s0019 Kaladp0040s0248 Kaladp0068s0141 Kaladp0079s0022 Kaladp0074s0055 Kaladp0071s0163 Kaladp1038s0008 Kaladp0043s0147 Kaladp0167s0003 Kaladp0032s0067 Kaladp0016s0192 Kaladp0733s0001 Kaladp0047s0148 Kaladp1205s0003
Kaladp0034s0118 Kaladp0048s0704 Kaladp0014s0005 Kaladp0087s0126 Kaladp0038s0066 Kaladp0131s0028 Kaladp0011s0093 Kaladp0059s0274 Kaladp0221s0001 Kaladp0037s0458 Kaladp0081s0156 Kaladp0037s0057 Kaladp0055s0439 Kaladp0058s0062 Kaladp0037s0385 Kaladp0020s0086 Kaladp0507s0001 Kaladp0011s0046 Kaladp0059s0015 Kaladp0025s0022 Kaladp0011s0331 Kaladp0092s0079 Kaladp0042s0050 Kaladp0292s0007 Kaladp0038s0137
Kaladp0070s0120 Kaladp0006s0009 Kaladp0427s0002 Kaladp1153s0004 Kaladp0095s0404 Kaladp0057s0084 Kaladp0067s0090 Kaladp0059s0331 Kaladp0040s0440 Kaladp0055s0181 Kaladp0370s0001 Kaladp0039s0219 Kaladp0079s0082 Kaladp0026s0104 Kaladp0016s0112 Kaladp0083s0066 Kaladp0040s0237 Kaladp0472s0002 Kaladp0954s0001 Kaladp0080s0093 Kaladp0015s0166 Kaladp0039s0704 Kaladp0022s0092 Kaladp0024s0883 Kaladp0967s0008
Kaladp0018s0073 Kaladp0018s0077 Kaladp0047s0213 Kaladp0024s0025 Kaladp0066s0001 Kaladp0493s0006 Kaladp0011s1369 Kaladp0048s0937 Kaladp0734s0003 Kaladp0034s0055 Kaladp0427s0036 Kaladp0048s0063 Kaladp0021s0059 Kaladp0076s0036 Kaladp0032s0266 Kaladp0061s0044 Kaladp0045s0378 Kaladp0172s0038 Kaladp0011s0583 Kaladp0026s0154 Kaladp0069s0065 Kaladp0081s0306 Kaladp0022s0102 Kaladp0095s0456 Kaladp0034s0075
Kaladp0098s0054 Kaladp0095s0734 Kaladp0440s0001 Kaladp0058s0291 Kaladp0040s0418 Kaladp0016s0049 Kaladp0515s0110 Kaladp0674s0089 Kaladp0878s0023 Kaladp0060s0092 Kaladp0038s0068 Kaladp0011s0364 Kaladp0101s0252 Kaladp0024s0057 Kaladp0079s0017 Kaladp0067s0092 Kaladp0058s0289 Kaladp1006s0022 Kaladp0033s0031 Kaladp0055s0059 Kaladp0011s0572 Kaladp0071s0328 Kaladp0055s0518 Kaladp0061s0055 Kaladp0863s0021
Kaladp0095s0654 Kaladp0062s0153 Kaladp0007s0059 Kaladp0056s0038 Kaladp0040s0008 Kaladp0068s0271 Kaladp0351s0027 Kaladp0863s0022 Kaladp0008s0826 Kaladp0032s0269 Kaladp0039s0648 Kaladp1318s0001 Kaladp0091s0123 Kaladp0012s0062 Kaladp0029s0158 Kaladp0016s0225 Kaladp0043s0066 Kaladp0011s1211 Kaladp0040s0596 Kaladp0011s1367 Kaladp0095s0195 Kaladp0024s0281 Kaladp0589s0002 Kaladp0004s0021 Kaladp0457s0010
Kaladp0071s0422 Kaladp0351s0003 Kaladp0061s0037 Kaladp0024s0421 Kaladp1314s0016 Kaladp0011s0433 Kaladp0058s0658 Kaladp0024s0471 Kaladp0442s0024 Kaladp0043s0298 Kaladp0092s0117 Kaladp0018s0158 Kaladp0054s0012 Kaladp0040s0650 Kaladp0058s0318 Kaladp0035s0087 Kaladp1221s0046 Kaladp0039s0505 Kaladp0016s0224 Kaladp0034s0197 Kaladp0037s0042 Kaladp0092s0011 Kaladp0032s0179 Kaladp0011s0907 Kaladp0069s0044
Kaladp0053s0517 Kaladp0021s0058 Kaladp0099s0004 Kaladp0103s0005 Kaladp0095s0742 Kaladp0048s0249 Kaladp0082s0182 Kaladp0026s0040 Kaladp0023s0068 Kaladp1324s0023 Kaladp0011s0690 Kaladp0867s0036 Kaladp0325s0002 Kaladp0095s0116 Kaladp0034s0059 Kaladp0008s0082 Kaladp0050s0334 Kaladp0095s0066 Kaladp0039s0465 Kaladp0007s0066 Kaladp0005s0042 Kaladp0058s0575 Kaladp0046s0317 Kaladp0098s0003 Kaladp0018s0141
Kaladp0060s0259 Kaladp0015s0030 Kaladp0081s0304 Kaladp0036s0291 Kaladp1129s0010 Kaladp0032s0180 Kaladp0011s1227 Kaladp0024s0519 Kaladp0059s0340 Kaladp0094s0100 Kaladp0011s0927 Kaladp0058s0434 Kaladp0442s0016 Kaladp0029s0004 Kaladp0044s0026 Kaladp0868s0023 Kaladp0040s0191 Kaladp0011s0445 Kaladp0082s0171 Kaladp0055s0438 Kaladp0076s0370 Kaladp0010s0064 Kaladp0080s0013 Kaladp0024s0379 Kaladp0037s0390
Kaladp0050s0053 Kaladp0045s0016 Kaladp0011s1074 Kaladp0050s0111 Kaladp0037s0006 Kaladp0024s0272 Kaladp0152s0016 Kaladp0008s0758 Kaladp0014s0006 Kaladp0008s0694 Kaladp0024s0584 Kaladp0068s0215 Kaladp0442s0035 Kaladp0095s0208 Kaladp0011s0579 Kaladp0044s0075 Kaladp0079s0154 Kaladp0055s0218 Kaladp0024s0114 Kaladp0003s0168 Kaladp0059s0034 Kaladp0021s0109 Kaladp0053s0178 Kaladp0053s0488 Kaladp0058s0076
Kaladp0047s0024 Kaladp0060s0184 Kaladp0061s0074 Kaladp0092s0078 Kaladp0048s0484 Kaladp0837s0005 Kaladp0021s0110 Kaladp0037s0488 Kaladp0023s0005 Kaladp0055s0501 Kaladp0042s0067 Kaladp0058s0622 Kaladp0058s0364 Kaladp0024s0826 Kaladp0048s0899 Kaladp0029s0161 Kaladp0003s0011 Kaladp0010s0058 Kaladp0041s0034 Kaladp0016s0160 Kaladp0047s0161 Kaladp0015s0148 Kaladp0877s0001 Kaladp1310s0013 Kaladp0008s0207
Kaladp0079s0018 Kaladp0095s0153 Kaladp0042s0075 Kaladp0476s0012 Kaladp0674s0086 Kaladp0093s0188 Kaladp0098s0125 Kaladp0066s0002 Kaladp0016s0007 Kaladp0011s1126 Kaladp0037s0214 Kaladp0035s0006 Kaladp0262s0009 Kaladp0071s0259 Kaladp0011s0054 Kaladp0021s0036 Kaladp0674s0069 Kaladp0071s0122 Kaladp0066s0019 Kaladp0016s0155 Kaladp0053s0466 Kaladp0878s0029 Kaladp0809s0072 Kaladp0418s0019 Kaladp0773s0009
Kaladp0002s0030 Kaladp0024s0290 Kaladp0011s0377 Kaladp0096s0135 Kaladp0011s1181 Kaladp0090s0087 Kaladp0096s0018 Kaladp0053s0400 Kaladp0080s0078 Kaladp0098s0082 Kaladp0024s0271 Kaladp0047s0020 Kaladp0060s0204 Kaladp0042s0011 Kaladp0002s0045 Kaladp0029s0114 Kaladp0011s0170 Kaladp0058s0107 Kaladp0095s0775 Kaladp0062s0173 Kaladp0008s0741 Kaladp0093s0060 Kaladp0058s0067 Kaladp0262s0025 Kaladp0068s0105
Kaladp0059s0222 Kaladp0023s0060 Kaladp0014s0007 Kaladp0011s0858 Kaladp0094s0007 Kaladp0081s0235 Kaladp0024s0165 Kaladp0016s0268 Kaladp0050s0004 Kaladp0058s0373 Kaladp0042s0228 Kaladp0070s0110 Kaladp0081s0259 Kaladp1119s0002 Kaladp0045s0206 Kaladp0172s0032 Kaladp0095s0381 Kaladp0008s0258 Kaladp0098s0014 Kaladp0018s0118 Kaladp0054s0031 Kaladp0046s0217 Kaladp0096s0142 Kaladp0011s0163 Kaladp0094s0078
Kaladp0026s0086 Kaladp0024s0985 Kaladp0008s0847 Kaladp0060s0391 Kaladp0023s0097 Kaladp0080s0066 Kaladp0550s0032 Kaladp0040s0114 Kaladp0033s0243 Kaladp0092s0203 Kaladp0096s0051 Kaladp0009s0069 Kaladp0055s0304 Kaladp1262s0002 Kaladp0060s0178 Kaladp0040s0238 Kaladp1303s0002 Kaladp0043s0070 Kaladp0011s0435 Kaladp0076s0287 Kaladp0087s0005 Kaladp0067s0154 Kaladp0062s0115 Kaladp0043s0204 Kaladp0048s0045
Kaladp0100s0093 Kaladp0550s0045 Kaladp0007s0012 Kaladp0101s0131 Kaladp0008s0254 Kaladp0095s0661 Kaladp0039s0669 Kaladp0030s0046 Kaladp0064s0054 Kaladp0033s0282 Kaladp1205s0001 Kaladp0053s0536 Kaladp0008s0849 Kaladp0068s0268 Kaladp0095s0142 Kaladp0053s0425 Kaladp0001s0038 Kaladp0011s1082 Kaladp0045s0528 Kaladp0076s0409 Kaladp0057s0142 Kaladp0809s0068 Kaladp0671s0020 Kaladp0515s0161 Kaladp0024s0443
Kaladp0048s0644 Kaladp0101s0293 Kaladp0070s0067 Kaladp0058s0307 Kaladp0674s0152 Kaladp0034s0039 Kaladp0053s0208 Kaladp0024s0060 Kaladp0064s0002 Kaladp0053s0181 Kaladp0071s0032 Kaladp0073s0072 Kaladp0067s0021 Kaladp0081s0273 Kaladp0039s0702 Kaladp0674s0104 Kaladp0050s0313 Kaladp0058s0268 Kaladp0039s0383 Kaladp0053s0652 Kaladp0037s0427 Kaladp0042s0181 Kaladp0085s0108 Kaladp0058s0501 Kaladp0010s0057
Kaladp0069s0109 Kaladp0048s0059 Kaladp0101s0135 Kaladp0087s0040 Kaladp0053s0263 Kaladp0050s0215 Kaladp0042s0095 Kaladp0095s0470 Kaladp0081s0283 Kaladp0008s0873 Kaladp0091s0146 Kaladp0022s0230 Kaladp0840s0004 Kaladp0046s0093 Kaladp0048s0666 Kaladp0067s0048 Kaladp0089s0004 Kaladp0024s0505 Kaladp0033s0011 Kaladp0081s0358 Kaladp0337s0003 Kaladp0048s0288 Kaladp0095s0391 Kaladp0081s0380 Kaladp0039s0670
Kaladp0081s0049 Kaladp0039s0336 Kaladp0059s0307 Kaladp0008s0126 Kaladp0053s0646 Kaladp0024s0506 Kaladp0050s0205 Kaladp0040s0583 Kaladp0010s0217 Kaladp0057s0149 Kaladp0374s0002 Kaladp0084s0102 Kaladp0095s0433 Kaladp0037s0103 Kaladp0048s0690 Kaladp0037s0054 Kaladp0018s0068 Kaladp0048s0959 Kaladp0101s0284 Kaladp0080s0014 Kaladp0006s0003 Kaladp0096s0019 Kaladp0095s0429 Kaladp0674s0121 Kaladp0011s0325
Kaladp0809s0102 Kaladp0011s0236 Kaladp0086s0043 Kaladp0048s0703 Kaladp0051s0088 Kaladp0040s0552 Kaladp0068s0042 Kaladp0043s0273 Kaladp0803s0001 Kaladp0011s1009 Kaladp0021s0093 Kaladp0048s0675 Kaladp0072s0018 Kaladp0044s0067 Kaladp0053s0307 Kaladp0058s0555 Kaladp0040s0685 Kaladp0802s0002 Kaladp0012s0081 Kaladp0091s0171 Kaladp0037s0504 Kaladp0095s0065 Kaladp0442s0046 Kaladp0076s0099 Kaladp0067s0097
Kaladp0042s0180 Kaladp0094s0095 Kaladp0060s0043 Kaladp0103s0004 Kaladp0055s0491 Kaladp0010s0162 Kaladp0059s0186 Kaladp0034s0191 Kaladp0515s0202 Kaladp0058s0638 Kaladp0090s0036 Kaladp0081s0243 Kaladp0071s0381 Kaladp0008s0795 Kaladp0091s0001 Kaladp0046s0291 Kaladp0011s1182 Kaladp0101s0281 Kaladp0010s0018 Kaladp0039s0371 Kaladp0110s0008 Kaladp0016s0197 Kaladp0610s0003 Kaladp0058s0548 Kaladp0016s0333
Kaladp0095s0232 Kaladp0674s0029 Kaladp0024s0504 Kaladp0047s0002 Kaladp0666s0033 Kaladp0091s0048 Kaladp0099s0074 Kaladp0016s0191 Kaladp0036s0304 Kaladp0081s0043 Kaladp0092s0094 Kaladp0024s0513 Kaladp0045s0252 Kaladp0095s0392 Kaladp0004s0020 Kaladp0070s0003 Kaladp0772s0001 Kaladp0084s0035 Kaladp1316s0002 Kaladp0081s0155 Kaladp0094s0064 Kaladp0375s0019 Kaladp0048s0099 Kaladp0079s0052 Kaladp0047s0059
Kaladp0020s0046 Kaladp0045s0189 Kaladp0015s0105 Kaladp0060s0143 Kaladp0040s0199 Kaladp0058s0080 Kaladp0010s0166 Kaladp0054s0022 Kaladp0016s0295 Kaladp0058s0341 Kaladp0008s0734 Kaladp0002s0104 Kaladp0255s0007 Kaladp0058s0185 Kaladp0062s0105 Kaladp0076s0136 Kaladp0058s0038 Kaladp0034s0128 Kaladp0046s0094 Kaladp0015s0161 Kaladp0043s0178 Kaladp0092s0168 Kaladp0085s0032 Kaladp0098s0156 Kaladp0095s0624
Kaladp0058s0060 Kaladp0057s0150 Kaladp0058s0526 Kaladp0058s0089 Kaladp0045s0438 Kaladp0095s0092 Kaladp0028s0086 Kaladp0033s0245 Kaladp0016s0307 Kaladp0003s0021 Kaladp0081s0008 Kaladp0069s0026 Kaladp0030s0043 Kaladp0060s0283 Kaladp0095s0231 Kaladp0024s0928 Kaladp0005s0059 Kaladp0865s0003 Kaladp0024s0754 Kaladp0093s0071 Kaladp0016s0131 Kaladp0048s0526 Kaladp0064s0085 Kaladp0040s0582 Kaladp0040s0059
Kaladp0095s0325 Kaladp1235s0002 Kaladp0011s1216 Kaladp0003s0140 Kaladp0043s0210 Kaladp0016s0297 Kaladp0018s0184 Kaladp0048s0517 Kaladp0036s0313 Kaladp0029s0104 Kaladp0520s0003 Kaladp0016s0006 Kaladp1303s0001 Kaladp0003s0161 Kaladp1222s0080 Kaladp0024s0729 Kaladp0058s0233 Kaladp0071s0087 Kaladp0076s0229 Kaladp0026s0016 Kaladp0515s0145 Kaladp0515s0049 Kaladp0061s0126 Kaladp0055s0080 Kaladp0053s0319
Kaladp0024s0349 Kaladp0039s0693 Kaladp1244s0002 Kaladp0060s0409 Kaladp0040s0607 Kaladp0979s0004 Kaladp0085s0010 Kaladp1262s0006 Kaladp0056s0051 Kaladp0029s0103 Kaladp1129s0016 Kaladp0031s0072 Kaladp0033s0081 Kaladp0055s0043 Kaladp0058s0014 Kaladp1006s0024 Kaladp0018s0032 Kaladp0074s0036 Kaladp0040s0714 Kaladp0048s0515 Kaladp0048s0839 Kaladp0036s0096 Kaladp0040s0335 Kaladp0039s0469 Kaladp0092s0211
Kaladp0055s0396 Kaladp1001s0006 Kaladp0498s0003 Kaladp0055s0079 Kaladp0771s0001 Kaladp0011s0121 Kaladp0058s0234 Kaladp1305s0004 Kaladp0092s0085 Kaladp0069s0047 Kaladp0092s0148 Kaladp0039s0633 Kaladp0011s0987 Kaladp0062s0194 Kaladp0747s0013 Kaladp0052s0009 Kaladp0040s0222 Kaladp0016s0174 Kaladp0088s0090 Kaladp0047s0207 Kaladp0095s0100 Kaladp0607s0015 Kaladp0008s0121 Kaladp0001s0035 Kaladp0048s0097
Kaladp0095s0665 Kaladp0040s0266 Kaladp0019s0132 Kaladp0101s0079 Kaladp0066s0033 Kaladp0071s0198 Kaladp0037s0386 Kaladp0004s0008 Kaladp0092s0149 Kaladp0018s0183 Kaladp0011s0062 Kaladp0008s0422 Kaladp0102s0033 Kaladp0071s0376 Kaladp0053s0426 Kaladp0050s0349 Kaladp0022s0187 Kaladp0061s0117 Kaladp0095s0699 Kaladp0040s0651 Kaladp0059s0312 Kaladp0042s0035 Kaladp0071s0038 Kaladp1304s0006 Kaladp0022s0240
Kaladp0011s0692 Kaladp0053s0289 Kaladp0058s0151 Kaladp0055s0292 Kaladp0030s0151 Kaladp0674s0140 Kaladp0047s0128 Kaladp0095s0584 Kaladp0809s0084 Kaladp0093s0049 Kaladp0061s0040 Kaladp0089s0071 Kaladp0748s0039 Kaladp0026s0023 Kaladp0088s0109 Kaladp0037s0494 Kaladp0060s0185 Kaladp0423s0002 Kaladp1303s0003 Kaladp0036s0056 Kaladp0011s0067 Kaladp0018s0191 Kaladp0085s0049 Kaladp0011s1190 Kaladp0080s0010
Kaladp0051s0022 Kaladp0030s0152 Kaladp0131s0031 Kaladp0014s0008 Kaladp0010s0206 Kaladp0065s0011 Kaladp0046s0209 Kaladp0008s0518 Kaladp0016s0291 Kaladp0003s0087 Kaladp0011s0642 Kaladp0878s0032 Kaladp0011s0369 Kaladp0088s0020 Kaladp0055s0462 Kaladp0039s0302 Kaladp0809s0132 Kaladp0008s0902 Kaladp1198s0001 Kaladp0151s0002 Kaladp0042s0078 Kaladp0002s0103 Kaladp0068s0228 Kaladp0011s0774 Kaladp0018s0078
Kaladp0060s0351 Kaladp0042s0262 Kaladp0024s0555 Kaladp0515s0033 Kaladp0008s0587 Kaladp0046s0311 Kaladp0039s0375 Kaladp0046s0290 Kaladp0040s0260 Kaladp0096s0138 Kaladp0050s0115 Kaladp0046s0142 Kaladp0050s0225 Kaladp0095s0013 Kaladp0040s0712 Kaladp0061s0080 Kaladp0020s0140 Kaladp0018s0200 Kaladp0045s0420 Kaladp0047s0083 Kaladp0027s0056 Kaladp0835s0003 Kaladp0058s0114 Kaladp0515s0235 Kaladp0085s0122
Kaladp0101s0210 Kaladp0096s0056 Kaladp0045s0492 Kaladp0050s0230 Kaladp0027s0038 Kaladp0037s0026 Kaladp0047s0178 Kaladp0059s0112 Kaladp1262s0010 Kaladp0891s0015 Kaladp0878s0007 Kaladp0045s0121 Kaladp0058s0088 Kaladp0053s0160 Kaladp0630s0040 Kaladp0058s0044 Kaladp0040s0024 Kaladp0093s0039 Kaladp0045s0033 Kaladp1322s0001 Kaladp0083s0021 Kaladp0008s0668 Kaladp0024s0012 Kaladp0048s0205 Kaladp0045s0217
Kaladp0040s0623 Kaladp0069s0004 Kaladp0098s0047 Kaladp0032s0422 Kaladp0010s0180 Kaladp0058s0415 Kaladp0037s0363 Kaladp0808s0004 Kaladp0042s0221 Kaladp0032s0336 Kaladp0055s0321 Kaladp0318s0008 Kaladp0081s0323 Kaladp0011s0263 Kaladp0053s0203 Kaladp0047s0234 Kaladp0007s0067 Kaladp0079s0145 Kaladp0424s0005 Kaladp0041s0021 Kaladp0040s0261 Kaladp0045s0464 Kaladp0062s0035 Kaladp0071s0399 Kaladp0037s0058
Kaladp0024s0071 Kaladp0098s0055 Kaladp0065s0020 Kaladp0032s0040 Kaladp0028s0097 Kaladp0101s0061 Kaladp0068s0150 Kaladp0878s0008 Kaladp0035s0073 Kaladp0044s0062 Kaladp0593s0001 Kaladp0034s0054 Kaladp0034s0066 Kaladp0076s0083 Kaladp0967s0028 Kaladp0080s0017 Kaladp0148s0001 Kaladp0010s0024 Kaladp0039s0673 Kaladp0091s0076 Kaladp0008s0695 Kaladp0262s0031 Kaladp0080s0162 Kaladp0011s1031 Kaladp0008s0539
Kaladp0055s0411 Kaladp0262s0016 Kaladp0095s0337 Kaladp0011s0797 Kaladp0076s0415 Kaladp0068s0151 Kaladp0048s0080 Kaladp0062s0028 Kaladp0011s1317 Kaladp0550s0070 Kaladp0058s0125 Kaladp0101s0048 Kaladp0538s0016 Kaladp0015s0145 Kaladp0046s0082 Kaladp0011s0126 Kaladp0060s0183 Kaladp0024s0144 Kaladp0053s0601 Kaladp0050s0121 Kaladp0055s0091 Kaladp0515s0182 Kaladp0073s0122 Kaladp0439s0001 Kaladp0033s0281
Kaladp0048s0936 Kaladp0076s0285 Kaladp0024s0210 Kaladp0039s0249 Kaladp0039s0196 Kaladp0040s0204 Kaladp0039s0197 Kaladp0042s0091 Kaladp0037s0051 Kaladp0008s0118 Kaladp0099s0005 Kaladp0015s0026 Kaladp0082s0140 Kaladp0824s0031 Kaladp0024s0755 Kaladp0024s0493 Kaladp0062s0243 Kaladp0809s0024 Kaladp0046s0100 Kaladp0032s0299 Kaladp0053s0121 Kaladp0055s0360 Kaladp0872s0012 Kaladp0067s0030 Kaladp0086s0022
Kaladp0050s0197 Kaladp0138s0001 Kaladp0058s0193 Kaladp0059s0115 Kaladp0076s0007 Kaladp0079s0037 Kaladp0032s0366 Kaladp0076s0190 Kaladp0032s0372 Kaladp0516s0004 Kaladp0015s0208 Kaladp0071s0037 Kaladp0912s0014 Kaladp0060s0350 Kaladp0002s0046 Kaladp0027s0013 Kaladp0042s0356 Kaladp0058s0430 Kaladp0977s0012 Kaladp0094s0113 Kaladp0091s0184 Kaladp0043s0303 Kaladp0086s0052 Kaladp0095s0262 Kaladp0032s0272
Kaladp0024s0852 Kaladp0022s0081 Kaladp0048s0148 Kaladp0037s0336 Kaladp0039s0558 Kaladp0026s0045 Kaladp0867s0038 Kaladp0029s0014 Kaladp0092s0093 Kaladp0011s0253 Kaladp0068s0133 Kaladp0081s0356 Kaladp0071s0417 Kaladp0058s0275 Kaladp0060s0172 Kaladp0040s0265 Kaladp0081s0102 Kaladp0095s0836 Kaladp0053s0630 Kaladp0042s0041 Kaladp0064s0134 Kaladp0032s0143 Kaladp0001s0269 Kaladp0395s0027 Kaladp0048s0252
Kaladp0054s0035 Kaladp0006s0128 Kaladp0024s0730 Kaladp0671s0023 Kaladp0011s0798 Kaladp0049s0034 Kaladp0057s0010 Kaladp0024s0205 Kaladp0016s0071 Kaladp0515s0139 Kaladp0040s0158 Kaladp0040s0669 Kaladp0053s0087 Kaladp0053s0610 Kaladp0213s0003 Kaladp0098s0078 Kaladp0020s0089 Kaladp0076s0392 Kaladp0068s0243 Kaladp0050s0285 Kaladp0028s0055 Kaladp0011s1017 Kaladp0040s0176 Kaladp0008s0553 Kaladp0018s0041
Kaladp0515s0203 Kaladp0055s0048 Kaladp0821s0003 Kaladp0087s0014 Kaladp0045s0008 Kaladp0019s0086 Kaladp0095s0625 Kaladp0045s0042 Kaladp0070s0046 Kaladp0071s0086 Kaladp0032s0268 Kaladp0550s0033 Kaladp0081s0234 Kaladp0023s0066 Kaladp0069s0067 Kaladp0061s0171 Kaladp0048s0590 Kaladp0040s0331 Kaladp0101s0043 Kaladp0011s0063 Kaladp0057s0107 Kaladp1221s0007 Kaladp1221s0012 Kaladp0005s0035 Kaladp0032s0120
Kaladp0172s0024 Kaladp0053s0098 Kaladp0003s0014 Kaladp0081s0329 Kaladp0010s0013 Kaladp0045s0531 Kaladp0058s0312 Kaladp0053s0026 Kaladp0035s0004 Kaladp0076s0339 Kaladp0809s0106 Kaladp0008s0735 Kaladp0066s0008 Kaladp0022s0074 Kaladp0028s0045 Kaladp0064s0020 Kaladp0095s0251 Kaladp0058s0017 Kaladp0071s0094 Kaladp0046s0090 Kaladp0095s0729 Kaladp0024s0990 Kaladp0095s0527 Kaladp0011s0437 Kaladp0007s0048
Kaladp0076s0331 Kaladp0057s0100 Kaladp0001s0141 Kaladp0809s0141 Kaladp0047s0162 Kaladp0076s0379 Kaladp0009s0043 Kaladp1013s0001 Kaladp0095s0098 Kaladp0012s0082 Kaladp0039s0470 Kaladp0053s0166 Kaladp0058s0327 Kaladp0035s0031 Kaladp0053s0389 Kaladp0033s0025 Kaladp0020s0228 Kaladp0060s0249 Kaladp0024s0251 Kaladp0037s0032 Kaladp0066s0099 Kaladp0015s0150 Kaladp0004s0018 Kaladp0082s0103 Kaladp0053s0242
Kaladp0076s0058 Kaladp0068s0210 Kaladp0024s0813 Kaladp0872s0039 Kaladp0550s0065 Kaladp0010s0041 Kaladp0060s0282 Kaladp0080s0007 Kaladp0809s0025 Kaladp0050s0315 Kaladp1006s0002 Kaladp0029s0030 Kaladp0012s0040 Kaladp0011s1200 Kaladp0095s0466 Kaladp0101s0092 Kaladp0457s0009 Kaladp0040s0532 Kaladp0674s0144 Kaladp0075s0048 Kaladp0065s0056 Kaladp0039s0711 Kaladp0067s0070 Kaladp0033s0242 Kaladp0058s0621
Kaladp0020s0143 Kaladp0080s0113 Kaladp0033s0106 Kaladp0039s0665 Kaladp0031s0097 Kaladp0024s0914 Kaladp0060s0421 Kaladp0012s0113 Kaladp0004s0015 Kaladp0058s0572 Kaladp0095s0757 Kaladp0024s0288 Kaladp0005s0043 Kaladp0067s0041 Kaladp0037s0197 Kaladp0081s0267 Kaladp0102s0113 Kaladp0037s0439 Kaladp0075s0070 Kaladp0036s0142 Kaladp0024s0223 Kaladp0076s0029 Kaladp0039s0369 Kaladp0033s0298 Kaladp0060s0186
Kaladp0040s0325 Kaladp0008s0561 Kaladp0058s0607 Kaladp0095s0102 Kaladp0011s0266 Kaladp0044s0061 Kaladp0131s0016 Kaladp0044s0046 Kaladp0040s0470 Kaladp0423s0001 Kaladp0040s0553 Kaladp0056s0053 Kaladp0011s1195 Kaladp0048s0244 Kaladp0055s0366 Kaladp0095s0343 Kaladp0055s0256 Kaladp0001s0265 Kaladp0042s0351 Kaladp0081s0211 Kaladp0055s0282 Kaladp0079s0161 Kaladp0071s0414 Kaladp0064s0032 Kaladp0586s0005
Kaladp0060s0312 Kaladp0008s0326 Kaladp0609s0002 Kaladp0047s0003 Kaladp0083s0041 Kaladp0087s0039 Kaladp0101s0209 Kaladp0034s0046 Kaladp0003s0128 Kaladp0071s0232 Kaladp0048s0582 Kaladp0011s1167 Kaladp0018s0249 Kaladp0071s0205 Kaladp0054s0023 Kaladp0040s0246 Kaladp0095s0131 Kaladp0081s0053 Kaladp0030s0148 Kaladp0014s0034 Kaladp0031s0045 Kaladp0048s0428 Kaladp0006s0089 Kaladp0068s0070 Kaladp0003s0057
Kaladp0001s0298 Kaladp0048s0654 Kaladp0047s0129 Kaladp0094s0119 Kaladp0097s0002 Kaladp0042s0270 Kaladp0092s0221 Kaladp0081s0141 Kaladp0046s0143 Kaladp0023s0085 Kaladp0036s0169 Kaladp0001s0014 Kaladp0972s0019 Kaladp0039s0666 Kaladp0008s0848 Kaladp0091s0169 Kaladp0028s0070 Kaladp0036s0036 Kaladp0079s0026 Kaladp0056s0105 Kaladp0029s0079 Kaladp0048s0954 Kaladp0034s0112 Kaladp0095s0235 Kaladp0055s0047
Kaladp0037s0043 Kaladp0809s0122 Kaladp0520s0019 Kaladp0081s0067 Kaladp0192s0009 Kaladp0053s0229 Kaladp0070s0098 Kaladp0037s0379 Kaladp0092s0208 Kaladp0092s0029 Kaladp0069s0103 Kaladp0047s0006 Kaladp0589s0013 Kaladp0018s0154 Kaladp0770s0002 Kaladp0002s0038 Kaladp0057s0017 Kaladp0024s0018 Kaladp0068s0044 Kaladp0057s0086 Kaladp0051s0097 Kaladp0053s0660 Kaladp0036s0062 Kaladp0418s0031 Kaladp0040s0253
Kaladp0515s0058 Kaladp0102s0027 Kaladp0055s0230 Kaladp0060s0174 Kaladp0010s0171 Kaladp0003s0013 Kaladp0011s0189 Kaladp0058s0276 Kaladp0043s0113 Kaladp1307s0001 Kaladp0168s0007 Kaladp0045s0065 Kaladp0011s0276 Kaladp0047s0197 Kaladp0034s0041 Kaladp1036s0003 Kaladp0001s0210 Kaladp0009s0019 Kaladp0033s0007 Kaladp0102s0110 Kaladp0037s0205 Kaladp0042s0357 Kaladp0040s0208 Kaladp0607s0003 Kaladp0071s0115
Kaladp1016s0008 Kaladp0012s0111 Kaladp0024s0591 Kaladp0046s0259 Kaladp0023s0073 Kaladp0067s0160 Kaladp0024s0770 Kaladp0607s0025 Kaladp0043s0089 Kaladp0011s0251 Kaladp0060s0469 Kaladp0095s0214 Kaladp0055s0336 Kaladp0070s0081 Kaladp0048s0566 Kaladp0071s0231 Kaladp0008s0737 Kaladp0039s0338 Kaladp0100s0094 Kaladp0040s0717 Kaladp0052s0003 Kaladp0001s0330 Kaladp0042s0096 Kaladp0095s0614 Kaladp0060s0170
Kaladp0515s0237 Kaladp0014s0017 Kaladp0101s0025 Kaladp0039s0300 Kaladp0027s0065 Kaladp0964s0019 Kaladp0040s0269 Kaladp0011s0868 Kaladp0102s0150 Kaladp0039s0389 Kaladp0271s0002 Kaladp0036s0120 Kaladp0081s0039 Kaladp0087s0150 Kaladp0008s0397 Kaladp0018s0153 Kaladp0048s0538 Kaladp0998s0001 Kaladp0011s1154 Kaladp0058s0181 Kaladp0277s0001 Kaladp0131s0024 Kaladp0045s0518 Kaladp0040s0722 Kaladp0019s0119
Kaladp0008s0900 Kaladp0089s0010 Kaladp0068s0262 Kaladp0538s0018 Kaladp0008s0315 Kaladp0042s0269 Kaladp0003s0065 Kaladp0048s0419 Kaladp0848s0001 Kaladp0101s0268 Kaladp0671s0022 Kaladp0095s0097 Kaladp0047s0043 Kaladp0423s0006 Kaladp0029s0044 Kaladp0016s0205 Kaladp0047s0211 Kaladp0079s0096 Kaladp0674s0133 Kaladp0152s0007 Kaladp0266s0019 Kaladp0060s0167 Kaladp0554s0003 Kaladp0028s0101 Kaladp0015s0186
Kaladp0068s0142 Kaladp0033s0033 Kaladp0423s0011 Kaladp0001s0086 Kaladp0039s0200 Kaladp0232s0002 Kaladp0008s0380 Kaladp0095s0163 Kaladp0010s0121 Kaladp0055s0110 Kaladp0101s0295 Kaladp0029s0147 Kaladp0671s0012 Kaladp0674s0043 Kaladp0043s0189 Kaladp0008s0495 Kaladp0048s0583 Kaladp0048s0720 Kaladp0059s0350 Kaladp1030s0001 Kaladp0098s0151 Kaladp0084s0099 Kaladp0538s0021 Kaladp0015s0115 Kaladp1222s0044
Kaladp0022s0132 Kaladp0071s0036 Kaladp0055s0118 Kaladp0878s0018 Kaladp0102s0028 Kaladp0037s0196 Kaladp0008s0335 Kaladp0018s0170 Kaladp0039s0468 Kaladp0010s0167 Kaladp0055s0295 Kaladp0060s0264 Kaladp0072s0096 Kaladp0053s0089 Kaladp0076s0005 Kaladp0809s0128 Kaladp0101s0193 Kaladp0053s0643 Kaladp0008s0342 Kaladp0024s0191 Kaladp0072s0097 Kaladp0081s0367 Kaladp0013s0021 Kaladp0972s0007 Kaladp0039s0686
Kaladp0068s0053 Kaladp0103s0009 Kaladp0418s0001 Kaladp0011s1191 Kaladp0972s0024 Kaladp0037s0413 Kaladp0046s0019 Kaladp0016s0272 Kaladp0101s0280 Kaladp0337s0005 Kaladp0024s0446 Kaladp0081s0051 Kaladp0100s0048 Kaladp0047s0060 Kaladp0028s0095 Kaladp0152s0011 Kaladp0087s0110 Kaladp0070s0032 Kaladp0087s0068 Kaladp1222s0072 Kaladp0075s0061 Kaladp0005s0062 Kaladp0015s0031 Kaladp0095s0342 Kaladp0020s0166
Kaladp0092s0024 Kaladp0095s0296 Kaladp0095s0178 Kaladp0068s0098 Kaladp0771s0002 Kaladp0042s0118 Kaladp0490s0018 Kaladp0062s0187 Kaladp0081s0174 Kaladp0011s1299 Kaladp0053s0248 Kaladp0040s0292 Kaladp0011s0349 Kaladp0395s0021 Kaladp0050s0180 Kaladp1324s0038 Kaladp0091s0039 Kaladp0008s0797 Kaladp0055s0042 Kaladp0050s0050 Kaladp0095s0511 Kaladp0026s0099 Kaladp0046s0105 Kaladp0016s0330 Kaladp0110s0007
Kaladp0008s0787 Kaladp0011s0376 Kaladp1182s0005 Kaladp0018s0244 Kaladp0028s0067 Kaladp0081s0305 Kaladp0489s0004 Kaladp0096s0104 Kaladp0047s0045 Kaladp0071s0053 Kaladp0442s0023 Kaladp0053s0582 Kaladp0067s0285 Kaladp0040s0119 Kaladp0039s0308 Kaladp0048s0230 Kaladp0092s0220 Kaladp0674s0091 Kaladp0101s0250 Kaladp0069s0040 Kaladp0095s0480 Kaladp0058s0212 Kaladp0060s0313 Kaladp0055s0519 Kaladp0034s0068
Kaladp0098s0177 Kaladp0007s0047 Kaladp0098s0241 Kaladp0008s0638 Kaladp0068s0122 Kaladp0036s0228 Kaladp0059s0098 Kaladp0674s0119 Kaladp0809s0138 Kaladp0001s0036 Kaladp0102s0163 Kaladp0011s1066 Kaladp1006s0006 Kaladp0515s0079 Kaladp0018s0115 Kaladp0040s0497 Kaladp0042s0056 Kaladp0095s0695 Kaladp0032s0367 Kaladp0029s0116 Kaladp0038s0141 Kaladp0016s0099 Kaladp0048s0355 Kaladp0032s0151 Kaladp0036s0289
Kaladp0039s0368 Kaladp0058s0321 Kaladp0098s0188 Kaladp0031s0122 Kaladp0058s0342 Kaladp0011s0410 Kaladp0930s0007 Kaladp0048s0755 Kaladp0091s0119 Kaladp0033s0032 Kaladp0060s0343 Kaladp0034s0108 Kaladp0016s0348 Kaladp0045s0394 Kaladp0101s0086 Kaladp0095s0300 Kaladp0197s0005 Kaladp0048s0432 Kaladp0040s0339 Kaladp0024s0409 Kaladp0102s0160 Kaladp0076s0062 Kaladp0055s0326 Kaladp0630s0060 Kaladp0040s0404
Kaladp0056s0136 Kaladp0772s0002 Kaladp0057s0135 Kaladp0016s0014 Kaladp0071s0169 Kaladp0039s0641 Kaladp0016s0190 Kaladp0037s0124 Kaladp0050s0342 Kaladp0007s0001 Kaladp0011s0066 Kaladp0039s0731 Kaladp0067s0183 Kaladp0048s0450 Kaladp0002s0072 Kaladp0061s0134 Kaladp0084s0020 Kaladp0024s0659 Kaladp0076s0383 Kaladp0055s0378 Kaladp0095s0267 Kaladp0046s0332 Kaladp0088s0062 Kaladp0809s0041 Kaladp0051s0077
Kaladp0043s0107 Kaladp0024s0943 Kaladp0067s0069 Kaladp0081s0331 Kaladp0023s0087 Kaladp0010s0179 Kaladp0008s0658 Kaladp0006s0079 Kaladp0037s0169 Kaladp0520s0005 Kaladp0036s0237 Kaladp0011s0087 Kaladp0060s0286 Kaladp0089s0124 Kaladp0048s0336 Kaladp0010s0021 Kaladp0059s0150 Kaladp0058s0140 Kaladp0057s0027 Kaladp0033s0027 Kaladp0332s0003 Kaladp0607s0016 Kaladp0074s0056 Kaladp0607s0039 Kaladp0018s0133
Kaladp0053s0309 Kaladp0964s0028 Kaladp0100s0038 Kaladp0033s0066 Kaladp0076s0030 Kaladp0032s0068 Kaladp0037s0357 Kaladp0055s0156 Kaladp0011s1036
